Arginine and proline metabolism - Mycobacterium sp. MCS
KEGG pathway mmc00330
Organism: Mycobacterium sp. MCS (Prokaryotes > Bacteria > Actinomycetota > Mycobacterium)
The steps and any description are KEGG's general ones. This genome's genes are matched to them by orthology.
Class: Metabolism > Amino acid metabolism

## Proline metabolism (module M00972, complete in this genome)
Step 1: L-Ornithine <=> L-Glutamate 5-semialdehyde. L-Ornithine + 2-Oxoglutarate <=> L-Glutamate 5-semialdehyde + L-Glutamate (R00667, EC 2.6.1.13). Catalysed by ornithine--oxo-acid transaminase: Mmcs_0992.
Step 2: L-Glutamate 5-semialdehyde <=> (S)-1-Pyrroline-5-carboxylate. L-Glutamate 5-semialdehyde <=> (S)-1-Pyrroline-5-carboxylate + H2O (R03314). Non-enzymatic.
Step 3: (S)-1-Pyrroline-5-carboxylate <=> L-Proline. L-Proline + NAD+ <=> (S)-1-Pyrroline-5-carboxylate + NADH + H+ (R01248, EC 1.5.1.2). Catalysed by pyrroline-5-carboxylate reductase: Mmcs_0668. Alternatively: L-Proline + NADP+ <=> (S)-1-Pyrroline-5-carboxylate + NADPH + H+ (R01251, EC 1.5.1.2). Catalysed by pyrroline-5-carboxylate reductase: Mmcs_0668.
Step 4: L-Proline => (S)-1-Pyrroline-5-carboxylate. L-Proline + Quinone <=> (S)-1-Pyrroline-5-carboxylate + Hydroquinone (R01253, EC 1.5.5.2). Catalysed by proline dehydrogenase: Mmcs_4025.

## Proline biosynthesis, glutamate => proline (module M00015, complete in this genome)
Step 1: L-Glutamate => L-Glutamyl 5-phosphate. ATP + L-Glutamate <=> ADP + L-Glutamyl 5-phosphate (R00239, EC 2.7.2.11). Catalysed by glutamate 5-kinase: Mmcs_3547.
Step 2: L-Glutamyl 5-phosphate => L-Glutamate 5-semialdehyde. L-Glutamate 5-semialdehyde + Orthophosphate + NADP+ <=> L-Glutamyl 5-phosphate + NADPH + H+ (R03313, EC 1.2.1.41). Catalysed by glutamate-5-semialdehyde dehydrogenase: Mmcs_3538.
Step 3: L-Glutamate 5-semialdehyde <=> (S)-1-Pyrroline-5-carboxylate. L-Glutamate 5-semialdehyde <=> (S)-1-Pyrroline-5-carboxylate + H2O (R03314). Non-enzymatic.
Step 4: (S)-1-Pyrroline-5-carboxylate <=> L-Proline. Reaction R01251 (Mmcs_0668), as in step 3 of module M00972.

## Polyamine biosynthesis, arginine => agmatine => putrescine => spermidine (module M00133, partly present)
Step 1: L-Arginine => Agmatine. L-Arginine <=> Agmatine + CO2 (R00566, EC 4.1.1.19). Catalysed by arginine decarboxylase: Mmcs_0230.
Step 2: Agmatine => Putrescine. Agmatine + H2O <=> Putrescine + Urea (R01157, EC 3.5.3.11). Catalysed by agmatinase: Mmcs_1825, Mmcs_2734.
Step 3: New starting compound: S-Adenosyl-L-methionine => S-Adenosylmethioninamine. Reaction R00178. No gene is listed for this step.
Step 4: S-Adenosylmethioninamine + Putrescine => Spermidine. S-Adenosylmethioninamine + Putrescine <=> 5'-Methylthioadenosine + Spermidine (R01920, EC 2.5.1.16). Catalysed by spermidine synthase: Mmcs_1882.

## GABA biosynthesis, eukaryotes, putrescine => GABA (module M00135, partly present)
Step 1: Putrescine => N-Acetylputrescine. Reaction R01156. No gene is listed for this step.
Step 2: N-Acetylputrescine => N4-Acetylaminobutanal. N-Acetylputrescine + H2O + Oxygen <=> N4-Acetylaminobutanal + Ammonia + Hydrogen peroxide (R04025, EC 1.4.3.4). Catalysed by monoamine oxidase: Mmcs_1556.
Step 3: N4-Acetylaminobutanal => 4-Acetamidobutanoate. N4-Acetylaminobutanal + NAD+ + H2O <=> 4-Acetamidobutanoate + NADH + H+ (R05050, EC 1.2.1.3). Catalysed by aldehyde dehydrogenase (NAD+): Mmcs_0090, Mmcs_0217, Mmcs_0307, Mmcs_1781, Mmcs_2008, Mmcs_2542, Mmcs_3676, Mmcs_4395, Mmcs_4578.
Step 4: 4-Acetamidobutanoate => 4-Aminobutanoate. Reaction R01987. No gene is listed for this step.

## Further reactions
  L-Glutamate 5-semialdehyde => L-Glutamate. L-Glutamate 5-semialdehyde + NADP+ + H2O <=> L-Glutamate + NADPH + H+ (R13148, EC 1.2.1.88). Catalysed by 1-pyrroline-5-carboxylate dehydrogenase: Mmcs_4026.
  L-Arginine => L-Ornithine. L-Arginine + 2 H2O <=> L-Ornithine + CO2 + 2 Ammonia (R13308, EC 3.5.3.27). Catalysed by arginine dihydrolase: Mmcs_0993.
  4-Guanidinobutanamide => 4-Guanidinobutanoate. 4-Guanidinobutanamide + H2O <=> 4-Guanidinobutanoate + Ammonia (R03180, EC 3.5.1.4). Catalysed by amidase: Mmcs_1995, Mmcs_2705, Mmcs_3451, Mmcs_5150, Mmcs_5293.
  4-Aminobutyraldehyde => 4-Aminobutanoate. 4-Aminobutyraldehyde + NADP+ + H2O <=> 4-Aminobutanoate + NADPH + H+ (R01986, EC 1.2.1.3). Catalysed by aldehyde dehydrogenase (NAD+): Mmcs_0090, Mmcs_0217, Mmcs_0307, Mmcs_1781, Mmcs_2008, Mmcs_2542, Mmcs_3676, Mmcs_4395, Mmcs_4578.
  4-Aminobutyraldehyde => 4-Aminobutanoate. 4-Aminobutyraldehyde + NAD+ + H2O <=> 4-Aminobutanoate + NADH + H+ (R02549, EC 1.2.1.3). Catalysed by aldehyde dehydrogenase (NAD+): Mmcs_0090, Mmcs_0217, Mmcs_0307, Mmcs_1781, Mmcs_2008, Mmcs_2542, Mmcs_3676, Mmcs_4395, Mmcs_4578.
  Creatinine <=> Creatine. Creatinine + H2O <=> Creatine (R01884, EC 3.5.2.10). Catalysed by creatinine amidohydrolase: Mmcs_0866.
  Creatinine => N-Methylhydantoin. Creatinine + H2O <=> N-Methylhydantoin + Ammonia (R02922, EC 3.5.4.21). Catalysed by cytosine/creatinine deaminase: Mmcs_3601.
  N-Methylhydantoin <=> N-Carbamoylsarcosine. ATP + N-Methylhydantoin + 2 H2O <=> ADP + Orthophosphate + N-Carbamoylsarcosine (R03187, EC 3.5.2.14). Catalysed by N-methylhydantoinase A: Mmcs_5243; N-methylhydantoinase B: Mmcs_5242.
  L-Glutamate 5-semialdehyde => L-Glutamate. L-Glutamate 5-semialdehyde + NAD+ + H2O <=> L-Glutamate + NADH + H+ (R00245, EC 1.2.1.88). Catalysed by 1-pyrroline-5-carboxylate dehydrogenase: Mmcs_4026.
  (S)-1-Pyrroline-5-carboxylate => L-Glutamate. (S)-1-Pyrroline-5-carboxylate + NAD+ + 2 H2O <=> L-Glutamate + NADH + H+ (R00707, EC 1.2.1.88). Catalysed by 1-pyrroline-5-carboxylate dehydrogenase: Mmcs_4026.
  L-1-Pyrroline-3-hydroxy-5-carboxylate => Hydroxyproline. Hydroxyproline + NAD+ <=> L-1-Pyrroline-3-hydroxy-5-carboxylate + NADH + H+ (R03291, EC 1.5.1.2). Catalysed by pyrroline-5-carboxylate reductase: Mmcs_0668.
  L-1-Pyrroline-3-hydroxy-5-carboxylate => Hydroxyproline. Hydroxyproline + NADP+ <=> L-1-Pyrroline-3-hydroxy-5-carboxylate + NADPH + H+ (R03293, EC 1.5.1.2). Catalysed by pyrroline-5-carboxylate reductase: Mmcs_0668.
  L-4-Hydroxyglutamate semialdehyde => L-erythro-4-Hydroxyglutamate. L-erythro-4-Hydroxyglutamate + NADH + H+ <=> L-4-Hydroxyglutamate semialdehyde + NAD+ + H2O (R05051, EC 1.2.1.88). Catalysed by 1-pyrroline-5-carboxylate dehydrogenase: Mmcs_4026.
  L-1-Pyrroline-3-hydroxy-5-carboxylate => L-erythro-4-Hydroxyglutamate. L-1-Pyrroline-3-hydroxy-5-carboxylate + NAD+ + 2 H2O <=> L-erythro-4-Hydroxyglutamate + NADH + H+ (R04444, EC 1.2.1.88). Catalysed by 1-pyrroline-5-carboxylate dehydrogenase: Mmcs_4026.
  L-1-Pyrroline-3-hydroxy-5-carboxylate => L-erythro-4-Hydroxyglutamate. L-1-Pyrroline-3-hydroxy-5-carboxylate + NADP+ + 2 H2O <=> L-erythro-4-Hydroxyglutamate + NADPH + H+ (R04445, EC 1.2.1.88). Catalysed by 1-pyrroline-5-carboxylate dehydrogenase: Mmcs_4026.

## Other genes on the map
  Mmcs_2256: agmatinase [K25365; EC 3.5.3.7, 3.5.3.10]
  Mmcs_3024: agmatinase [K25365; EC 3.5.3.7, 3.5.3.10]
  Mmcs_3283: agmatinase, putative [K25365; EC 3.5.3.7, 3.5.3.10]
  Mmcs_5283: agmatinase [K25365; EC 3.5.3.7, 3.5.3.10]

## Compounds on the reference map, across all species
Peptide; S-Adenosyl-L-methionine; Pyruvate; L-Glutamate; Glyoxylate; L-Arginine; L-Ornithine; Urea; Putrescine; L-Proline; Agmatine; Sarcosine; p-Coumaroyl-CoA; Creatine; Spermidine; 4-Aminobutanoate; Feruloyl-CoA; 5-Aminopentanoate; N-Carbamoylputrescine; L-Aspartate 4-semialdehyde; Nitric oxide; 4-Aminobutyraldehyde; Guanidinoacetate; Spermine; D-Proline; Creatinine; Homocarnosine; 1,3-Diaminopropane; 4-Guanidinobutanoate; N-Carbamoylsarcosine; 5-Amino-2-oxopentanoic acid; S-Adenosylmethioninamine; Hydroxyproline; L-Glutamate 5-semialdehyde; N-Acetyl-L-glutamate 5-semialdehyde; Nopaline; Phosphocreatine; N-Methylhydantoin; 4-Guanidinobutanal; N-Acetylputrescine; 4-Acetamidobutanoate; 4-Guanidinobutanamide; Phosphoguanidinoacetate; L-Glutamyl 5-phosphate; N2-Succinyl-L-arginine; Norspermidine; N2-Succinyl-L-ornithine; 1-Pyrroline-2-carboxylate; 5-Guanidino-2-oxopentanoate; (S)-1-Pyrroline-5-carboxylate; Octopine; L-1-Pyrroline-3-hydroxy-5-carboxylate; trans-3-Hydroxy-L-proline; N-Succinyl-L-glutamate; N-Succinyl-L-glutamate 5-semialdehyde; N(omega)-Hydroxyarginine; N4-Acetylaminobutanal; L-4-Hydroxyglutamate semialdehyde; L-Arginine phosphate; (4R)-4-Hydroxy-2-oxoglutarate; L-erythro-4-Hydroxyglutamate; Feruloylputrescine; gamma-L-Glutamylputrescine; gamma-Glutamyl-gamma-aminobutyraldehyde; 4-(L-gamma-Glutamylamino)butanoate; Carboxyspermidine; Carboxynorspermidine; p-Coumaroylputrescine; cis-3-Hydroxy-L-proline; N1-(3-Aminopropyl)agmatine; N1-[(S)-3-amino-3-carboxypropyl]agmatine

## Modules complete in this genome
  Proline biosynthesis, glutamate => proline (M00015)
  Proline degradation, proline => glutamate (M00970)
  Proline metabolism (M00972)

## Related pathways
  Citrate cycle (TCA cycle); Arginine biosynthesis; Alanine, aspartate and glutamate metabolism; Glycine, serine and threonine metabolism; Cysteine and methionine metabolism; Lysine degradation; beta-Alanine metabolism; D-Amino acid metabolism; Glutathione metabolism; Glyoxylate and dicarboxylate metabolism; Butanoate metabolism; Pantothenate and CoA biosynthesis
